MapMan bin: Protein homeostasis > ubiquitin-proteasome system > ubiquitin-fold protein deconjugation > ubiquitin deconjugation > UBP deubiquitinase activities > deubiquitinase (UBP23)
Species: Daucus carota
Database: MapMan bin assignment (PLAZA 5.0)
Identifier: 19.2.3.1.1.8
Parent bin: Protein homeostasis > ubiquitin-proteasome system > ubiquitin-fold protein deconjugation > ubiquitin deconjugation > UBP deubiquitinase activities

Genes assigned to this bin (2):
- DCAR_014812
- DCAR_019390
